Biotin biosynthesis in Bifiguratus adelaidae

Class: Cofactor biosynthesis. Proteins placed by automatic annotation (unreviewed entries).

Other members. Genes: BZG36_01813 (A0A261Y2I5), BZG36_01622 (A0A261Y4F2)
